Pyridoxine 5'-phosphate biosynthesis in Bordetella genomosp. 5

Class: Cofactor biosynthesis. Proteins placed by automatic annotation (unreviewed entries).

Sub-pathway: pyridoxine 5'-phosphate from D-erythrose 4-phosphate
Step 3 of 5: phosphoserine transaminase (EC 2.6.1.52). Genes: serC (CAL25_14265, A0A261TJI9)
  O-phospho-L-serine + 2-oxoglutarate = 3-phosphooxypyruvate + L-glutamate [RHEA:14329]
  4-(phosphooxy)-L-threonine + 2-oxoglutarate = (R)-3-hydroxy-2-oxo-4-phosphooxybutanoate + L-glutamate [RHEA:16573]
Step 5 of 5: pyridoxine 5'-phosphate synthase (EC 2.6.99.2). Genes: pdxJ (CAL25_13485, A0A261TMR7)
  3-amino-2-oxopropyl phosphate + 1-deoxy-D-xylulose 5-phosphate = pyridoxine 5'-phosphate + phosphate + 2 H2O + H(+) [RHEA:15265]
